Phospholipid biosynthesis in Blastomonas RAC04

Genome GCF_001713435.1 (Alphaproteobacteria); 5 of 8 orthologous groups present.

- PlsC, 1-acyl-sn-glycerol-3-phosphate acyltransferase (COG0204; EC 2.3.1.51): BSY18_RS06850 (WP_069050090.1, 210 aa), BSY18_RS13960 (WP_054135690.1, 279 aa), BSY18_RS15665 (WP_069051127.1, 238 aa), BSY18_RS17080 (WP_069051285.1, 207 aa)
  a 1-acyl-sn-glycero-3-phosphate + an acyl-CoA = a 1,2-diacyl-sn-glycero-3-phosphate + CoA
- CdsA, CDP-diglyceride synthetase (COG0575; EC 2.7.7.41): BSY18_RS07975 (WP_069050239.1, 268 aa)
  a 1,2-diacyl-sn-glycero-3-phosphate + CTP + H(+) = a CDP-1,2-diacyl-sn-glycerol + diphosphate
- Cls, Phosphatidylserine/phosphatidylglycerophosphate/cardiolipin synthase (COG1502; EC 2.7.8.8): BSY18_RS08230 (WP_069050269.1, 521 aa)
  a CDP-1,2-diacyl-sn-glycerol + L-serine = a 1,2-diacyl-sn-glycero-3-phospho-L-serine + CMP + H(+)
- Psd, Phosphatidylserine decarboxylase (COG0688; EC 4.1.1.65): BSY18_RS07935 (WP_054134575.1, 244 aa), BSY18_RS08190 (WP_069050264.1, 283 aa)
  a 1,2-diacyl-sn-glycero-3-phospho-L-serine + H(+) = a 1,2-diacyl-sn-glycero-3-phosphoethanolamine + CO2
- PgsA, Phosphatidylglycerophosphate synthase (COG0558; EC 2.7.8.5): BSY18_RS04420 (WP_054133058.1, 183 aa)
  a CDP-1,2-diacyl-sn-glycerol + sn-glycerol 3-phosphate = a 1,2-diacyl-sn-glycero-3-phospho-(1'-sn-glycero-3'-phosphate) + CMP + H(+)
Not found in this genome: PlsB (COG2937), PgpA (COG1267), PgpB (COG0671)
